Carbon fixation in photosynthetic organisms in Chlamydophila abortus (strain S26/3)
Subsystem of Path2Models BMID000000141383, a genome-scale metabolic model of Chlamydophila abortus (strain S26/3). It holds 19 reactions and 19 genes.
The model assigns no subsystems; reactions are grouped by the KEGG pathway of their KEGG reaction, so a group may be only a fragment of its pathway. Arrows are two-way because the pipeline did not curate directions.

1. D-fructose-1,6-bisphosphate D-glyceraldehyde-3-phosphate-lyase (glycerone-phosphate-forming) (MNXR2184_i), EC 4.1.2.13
   D-fructofuranose 1,6-bisphosphate(4-) <-> D-glyceraldehyde 3-phosphate + glycerone phosphate  (intracellular)
   Genes: CAB486 or MetaCyc_GJB0_498_MONOMER

2. D-glyceraldehyde-3-phosphate:NAD+ oxidoreductase (phosphorylating) (MNXR2549_i), EC 1.2.1.12, 1.2.1.13, 1.2.1.59
   H(+) + NADH(2-) + 3-phosphonato-D-glyceroyl phosphate(4-) <-> D-glyceraldehyde 3-phosphate + NAD(+) + phosphate  (intracellular)
   Genes: CAB115 or MetaCyc_GJB0_122_MONOMER

3. D-glyceraldehyde-3-phosphate aldose-ketose-isomerase (MNXR5115_i), EC 5.3.1.1
   glycerone phosphate <-> D-glyceraldehyde 3-phosphate  (intracellular)
   Genes: CAB305 or MetaCyc_GJB0_313_MONOMER

4. Sedoheptulose-7-phosphate:D-glyceraldehyde-3-phosphate glycolaldehyde transferase (MNXR56324_i), EC 2.2.1.1
   sedoheptulose 7-phosphate(2-) + D-glyceraldehyde 3-phosphate <-> D-xylulose 5-phosphate(2-) + D-ribose 5-phosphate  (intracellular)
   Genes: CAB841 or MetaCyc_GJB0_860_MONOMER

5. D-ribose-5-phosphate aldose-ketose-isomerase (MNXR55894_i), EC 5.3.1.20, 5.3.1.6
   D-ribulose 5-phosphate(2-) <-> D-ribose 5-phosphate  (intracellular)
   Genes: CAB606 or MetaCyc_GJB0_621_MONOMER

6. D-Ribulose-5-phosphate 3-epimerase (MNXR4653_i), EC 5.1.3.1
   D-xylulose 5-phosphate(2-) <-> D-ribulose 5-phosphate(2-)  (intracellular)
   Genes: CAB537 or MetaCyc_GJB0_552_MONOMER

7. D-Fructose 6-phosphate:D-glyceraldehyde-3-phosphate glycolaldehyde transferase (MNXR35646_i), EC 2.2.1.1
   D-xylulose 5-phosphate(2-) + D-erythrose 4-phosphate(2-) <-> D-glyceraldehyde 3-phosphate + beta-D-fructofuranose 6-phosphate(2-)  (intracellular)
   Genes: CAB841 or MetaCyc_GJB0_860_MONOMER

8. D-glyceraldehyde-3-phosphate:NADP+ oxidoreductase (phosphorylating) (MNXR2550_i), EC 1.2.1.13, 1.2.1.59
   H(+) + 3-phosphonato-D-glyceroyl phosphate(4-) + NADPH <-> NADP(+) + D-glyceraldehyde 3-phosphate + phosphate  (intracellular)
   Genes: CAB115

9. (S)-malate:NADP+ oxidoreductase (MNXR3468_i), EC 1.1.1.299, 1.1.1.82
   H(+) + oxaloacetate + NADPH <-> NADP(+) + (S)-malate  (intracellular)
   Genes: CAB701

10. (S)-malate:NAD+ oxidoreductase (MNXR3464_i), EC 1.1.1.299, 1.1.1.37, 1.1.1.38
   H(+) + NADH(2-) + oxaloacetate <-> NAD(+) + (S)-malate  (intracellular)
   Genes: CAB701 or MetaCyc_GJB0_721_MONOMER

11. (S)-Malate:NADP+ oxidoreductase(oxaloacetate-decarboxylating) (MNXR3471_i), EC 1.1.1.38, 1.1.1.39, 1.1.1.40, 4.1.1.3
   CO(2) + pyruvate + NADPH <-> NADP(+) + (S)-malate  (intracellular)

12. (S)-malate:NAD+ oxidoreductase (decarboxylating) (MNXR3470_i), EC 1.1.1.38, 1.1.1.39, 1.1.1.40, 4.1.1.3
   NAD(+) + (S)-malate <-> NADH(2-) + CO(2) + pyruvate  (intracellular)

13. ATP:oxaloacetate carboxy-lyase (transphosphorylating;phosphoenolpyruvate-forming) (MNXR4383_i), EC 4.1.1.49
   CO(2) + ADP + phosphoenolpyruvate <-> ATP + oxaloacetate  (intracellular)
   Genes: CAB884

14. L-Aspartate:2-oxoglutarate aminotransferase (MNXR32641_i), EC 2.6.1.1
   oxaloacetate + L-glutamate <-> 2-oxoglutarate + L-aspartate(1-)  (intracellular)
   Genes: CAB005

15. L-Alanine:2-oxoglutarate aminotransferase (MNXR32635_i), EC 2.6.1.2
   pyruvate + L-glutamate <-> 2-oxoglutarate + L-alanine zwitterion  (intracellular)
   Genes: CAB005

16. phosphate:oxaloacetate carboxy-lyase (adding phosphate;phosphoenolpyruvate-forming) (MNXR4381_i), EC 4.1.1.31
   H(+) + oxaloacetate + phosphate <-> CO(2) + H2O + phosphoenolpyruvate  (intracellular)
   Genes: CAB884

17. D-Fructose-1,6-bisphosphate 1-phosphohydrolase (MNXR39683_i), EC 3.1.3.11
   H2O + D-fructofuranose 1,6-bisphosphate(4-) <-> beta-D-fructofuranose 6-phosphate(2-) + phosphate  (intracellular)
   Genes: CAB581

18. Sedoheptulose 1,7-bisphosphate D-glyceraldehyde-3-phosphate-lyase (MNXR2186_i), EC 4.1.2.-, 4.1.2.13
   D-erythrose 4-phosphate(2-) + glycerone phosphate <-> sedoheptulose 1,7-bisphosphate(4-)  (intracellular)
   Genes: CAB486

19. ATP:3-phospho-D-glycerate 1-phosphotransferase (MNXR4189_i), EC 2.7.2.3
   3-phosphonato-D-glyceroyl phosphate(4-) + ADP <-> 3-phospho-D-glycerate + ATP  (intracellular)
   Genes: CAB062 or MetaCyc_GJB0_68_MONOMER